Gluconeogenesis in Nitratifractor salsuginis DSM 16511

Genome GCF_000186245.1 (Campylobacterota); 4 of 6 orthologous groups present.

- PpsA, Phosphoenolpyruvate synthase/pyruvate phosphate dikinase (COG0574; EC 2.7.9.1;EC 2.7.9.2): NITSA_RS04925 (WP_013553920.1, 805 aa)
  pyruvate + phosphate + ATP = phosphoenolpyruvate + AMP + diphosphate + H(+); pyruvate + ATP + H2O = phosphoenolpyruvate + AMP + phosphate + 2 H(+)
- PckA, Phosphoenolpyruvate carboxykinase, ATP-dependent (COG1866; EC 4.1.1.49): NITSA_RS06350 (WP_013554198.1, 527 aa)
  oxaloacetate + ATP = phosphoenolpyruvate + ADP + CO2
- Fbp, Fructose-1,6-bisphosphatase (COG0158; EC 3.1.3.11): NITSA_RS05560 (WP_013554041.1, 284 aa)
  beta-D-fructose 1,6-bisphosphate + H2O = beta-D-fructose 6-phosphate + phosphate
- SuhB, Archaeal fructose-1,6-bisphosphatase (COG0483; EC 3.1.3.11): NITSA_RS07345 (WP_013554387.1, 244 aa), NITSA_RS10515 (WP_013555011.1, 260 aa)
  beta-D-fructose 1,6-bisphosphate + H2O = beta-D-fructose 6-phosphate + phosphate
Not found in this genome: PckG (COG1274), FbpC (COG3855)
